Organism: Bos taurus

Inferred computationally, by protein orthology, from the curated human pathway; names of forms and residue numbers follow that pathway's proteins.

Steps in order:

Step 1. loading of Serotonin in synaptic vesicles
Equation: 5HT [cytosol] -> 5HT [clathrin-sculpted monoamine transport vesicle lumen]
Enzyme or catalyst: SLC18A2 [clathrin-sculpted monoamine transport vesicle membrane], monoamine transmembrane transporter activity
Where:
  5HT = serotonin(1+)
Evidence (PubMed): 2892215, 7823026, 23363473
Follows, from another pathway: Decarboxylation of 5-hydroxytryptophan forms serotonin
Followed by: step 2

Step 2. Serotonin loaded synaptic vesicle docking and priming
Equation: RIMS1:UNC13B:BZRAP1:Alpha-liprin [plasma membrane] + Synapsin [clathrin-sculpted monoamine transport vesicle membrane] + Serotonin loaded synaptic vesicle [clathrin-sculpted monoamine transport vesicle membrane] + SNAP25 {S-palmitoyl-L-cysteine at 85, S-palmitoyl-L-cysteine at 88, S-palmitoyl-L-cysteine at 90, S-palmitoyl-L-cysteine at 92} [plasma membrane] + CPLX1 [cytosol] + STXBP1-1 [cytosol] + STX1A [plasma membrane] -> Docked serotonin loaded synaptic vesicle [plasma membrane]
Enzyme or catalyst: Serotonin loaded synaptic vesicle [clathrin-sculpted monoamine transport vesicle membrane], SNARE binding
Where:
  RIMS1:UNC13B:BZRAP1:Alpha-liprin = complex of UNC13B, Ghost homologue of BZRAP1, Alpha-liprins, RIMS1
  Alpha-liprins = any of PPFIA1, PPFIA2, PPFIA3, PPFIA4
  Synapsin = any of SYN1
  Serotonin loaded synaptic vesicle = complex of SLC18A2, RAB3A, SYT1, VAMP2, 5HT
  Docked serotonin loaded synaptic vesicle = complex of RIMS1:UNC13B:BZRAP1:Alpha-liprin, Synapsin, Serotonin loaded synaptic vesicle, SNAP25 {S-palmitoyl-L-cysteine at 85, S-palmitoyl-L-cysteine at 88, S-palmitoyl-L-cysteine at 90, S-palmitoyl-L-cysteine at 92}, CPLX1, STXBP1-1, STX1A
Evidence (PubMed): 17989281, 15935055, 9701566
Followed by: step 3

Step 3. Release of docked serotonin loaded synaptic vesicle
Equation: Docked serotonin loaded synaptic vesicle [plasma membrane] -> SLC18A2 [plasma membrane] + RIMS1:UNC13B:BZRAP1:Alpha-liprin [plasma membrane] + Synapsin [clathrin-sculpted monoamine transport vesicle membrane] + 5HT [extracellular region] + SYT1 [plasma membrane] + SNARE complex [plasma membrane] + CPLX1 [cytosol] + RAB3A [plasma membrane] + STXBP1-1 [cytosol]
Enzyme or catalyst: Docked serotonin loaded synaptic vesicle [plasma membrane], SNARE binding
Where:
  SNARE complex = complex of VAMP2, SNAP25 {S-palmitoyl-L-cysteine at 85, S-palmitoyl-L-cysteine at 88, S-palmitoyl-L-cysteine at 90, S-palmitoyl-L-cysteine at 92}, STX1A
Evidence (PubMed): 17891149, 12519779, 17478680
Leads on, in another pathway, to: HTR1A binds 5HT; HTR1 and 5A receptors can bind serotonin

Members (15): CPLX1, PPFIA1, PPFIA2, PPFIA3, PPFIA4, RAB3A, RIMS1, SLC18A2, SNAP25, STX1A, STXBP1, SYN1, SYT1, UNC13B, VAMP2

These steps make up the pathway: Serotonin Neurotransmitter Release Cycle
Reactome R-BTA-181429; GO: neurotransmitter transport (GO:0006836)

Part of: Neurotransmitter release cycle